A KEGG organism pathway
Organism: Spirosoma radiotolerans (Prokaryotes > Bacteria > Bacteroidota > Spirosoma)
The steps and any description are KEGG's general ones. This genome's genes are matched to them by orthology.

Reactions
* L-Glutamate => gamma-L-Glutamyl-L-cysteine. ATP + L-Glutamate + L-Cysteine <=> ADP + Orthophosphate + gamma-L-Glutamyl-L-cysteine (R00894, EC 6.3.2.2). Catalysed by glutamate---cysteine ligase / carboxylate-amine ligase: SD10_16575.
* 5-Oxoproline => L-Glutamate. ATP + 5-Oxoproline + 2 H2O <=> ADP + Orthophosphate + L-Glutamate (R00251, EC 3.5.2.9). Catalysed by 5-oxoprolinase (ATP-hydrolysing): SD10_19005.
* NADPH + Glutathione disulfide => NADP+ + Glutathione. 2 Glutathione + NADP+ <=> Glutathione disulfide + NADPH + H+ (R00115, EC 1.8.1.7). Catalysed by glutathione reductase (NADPH): SD10_14230.
* Glutathione => Glutathione disulfide. Hydrogen peroxide + 2 Glutathione <=> Glutathione disulfide + 2 H2O (R00274, EC 1.11.1.9). Catalysed by glutathione peroxidase: SD10_03760.
* Glutathione => Cys-Gly + L-Glutamate. Glutathione + H2O <=> Cys-Gly + L-Glutamate (R00494, EC 3.4.19.13). Catalysed by gamma-glutamyltranspeptidase / glutathione hydrolase: SD10_16230, SD10_07015, SD10_21790.
* Cys-Gly => Glycine + L-Cysteine. Cys-Gly + H2O <=> L-Cysteine + Glycine (R00899, EC 3.4.11.1, 3.4.11.2). Catalysed by leucyl aminopeptidase: SD10_24390; aminopeptidase N: SD10_06250, SD10_25135.
* Glutathione + L-Amino acid => (5-L-Glutamyl)-L-amino acid + Cys-Gly. Glutathione + L-Amino acid <=> Cys-Gly + (5-L-Glutamyl)-L-amino acid (R01262, EC 2.3.2.2). Catalysed by gamma-glutamyltranspeptidase / glutathione hydrolase: SD10_16230, SD10_07015, SD10_21790.
* R-S-Glutathione => R-S-Cysteinylglycine + L-Glutamate. R-S-Glutathione + H2O <=> R-S-Cysteinylglycine + L-Glutamate (R03916, EC 2.3.2.2). Catalysed by gamma-glutamyltranspeptidase / glutathione hydrolase: SD10_16230, SD10_07015, SD10_21790.
* R-S-Cysteinylglycine => S-Substituted L-cysteine + Glycine. R-S-Cysteinylglycine + H2O <=> S-Substituted L-cysteine + Glycine (R04951, EC 3.4.11.1, 3.4.11.2). Catalysed by leucyl aminopeptidase: SD10_24390; aminopeptidase N: SD10_06250, SD10_25135.
* NADP+ => NADPH. Isocitrate + NADP+ <=> 2-Oxoglutarate + CO2 + NADPH + H+ (R00267, EC 1.1.1.42). Catalysed by isocitrate dehydrogenase: SD10_22415.
* NADP+ => NADPH. 6-Phospho-D-gluconate + NADP+ <=> D-Ribulose 5-phosphate + CO2 + NADPH + H+ (R01528, EC 1.1.1.44). Catalysed by 6-phosphogluconate dehydrogenase: SD10_09345.
* NADP+ => NADPH. beta-D-Glucose 6-phosphate + NADP+ <=> D-Glucono-1,5-lactone 6-phosphate + NADPH + H+ (R02736, EC 1.1.1.363, 1.1.1.49). Catalysed by glucose-6-phosphate 1-dehydrogenase: SD10_14430.

Compounds on the reference map, across all species
NADPH; NADP+; Acetyl-CoA; L-Glutamate; Glycine; Glutathione; Ascorbate; L-Ornithine; L-Cysteine; Glutathione disulfide; Putrescine; L-Amino acid; Spermidine; gamma-L-Glutamyl-L-cysteine; Spermine; RX; Cys-Gly; Cadaverine; 5-Oxoproline; Trypanothione; R-S-Glutathione; Trypanothione disulfide; Bis-gamma-glutamylcystine; (5-L-Glutamyl)-L-amino acid; Dehydroascorbate; S-Substituted L-cysteine; S-Substituted N-acetyl-L-cysteine; R-S-Cysteinylglycine; Glutathionylspermidine; Glutathionylspermine; Bis(glutathionyl)spermine; Bis(glutathionyl)spermine disulfide; Aminopropylcadaverine; Glutathionylaminopropylcadaverine; Homotrypanothione; Homotrypanothione disulfide; Tryparedoxin; Tryparedoxin disulfide

The pathway described above: Glutathione metabolism - Spirosoma radiotolerans
KEGG pathway srd00480
Class: Metabolism > Metabolism of other amino acids

Related pathways
* Arginine biosynthesis; Alanine, aspartate and glutamate metabolism; Cysteine and methionine metabolism; Taurine and hypotaurine metabolism; Cyanoamino acid metabolism
